FMN biosynthesis in Halorubrum saccharovorum DSM 1137

Class: Cofactor biosynthesis. Proteins placed by automatic annotation (unreviewed entries).

Sub-pathway: FMN from riboflavin (CTP route)
Step 1 of 1: CTP-dependent riboflavin kinase (EC 2.7.1.161). Genes: ribK (C471_11431, M0DQF8)
  riboflavin + CTP = CDP + FMN + H(+) [RHEA:25021]
